Organism: Galdieria sulphuraria
Source: MapMan bin assignment (Mercator4 X4, Ensembl Plants 39)

Genes assigned to this bin (1):
- Gasu_23090 (haloacid dehalogenase-like hydrolase family protein)

MapMan bin: Coenzyme metabolism > FMN/FAD biosynthesis > FMN hydrolase
Identifier: 7.10.9
Parent bin: Coenzyme metabolism > FMN/FAD biosynthesis
